# Acarbose and validamycin biosynthesis - Aliarcobacter trophiarum
KEGG pathway atp00525
Organism: Aliarcobacter trophiarum (Prokaryotes > Bacteria > Campylobacterota > Aliarcobacter)
Projected from a reference pathway through KEGG orthologs, so not all of it need apply to this organism.
Class: Metabolism > Biosynthesis of other secondary metabolites

[Reactions]
* D-Glucose 1-phosphate => dTDP-glucose. dTTP + D-Glucose 1-phosphate <=> Diphosphate + dTDP-glucose (R02328, EC 2.7.7.24). Catalysed by glucose-1-phosphate thymidylyltransferase: ATR_0509.
* dTDP-glucose => dTDP-4-oxo-6-deoxy-D-glucose. dTDP-glucose <=> dTDP-4-oxo-6-deoxy-D-glucose + H2O (R06513, EC 4.2.1.46). Catalysed by dTDP-glucose 4,6-dehydratase: ATR_0510.
